Methane metabolism - Saccharomyces eubayanus
KEGG pathway seub00680
Organism: Saccharomyces eubayanus (Eukaryotes > Fungi > Ascomycetes > Saccharomycetes)
Derived from the reference map by orthology, which does not show that the pathway is active here.
Class: Metabolism > Energy metabolism

Serine biosynthesis, glycerate-3P => serine (module M00020, complete in this genome)
(1) 3-Phospho-D-glycerate => 3-Phosphonooxypyruvate. 3-Phospho-D-glycerate + NAD+ <=> 3-Phosphonooxypyruvate + NADH + H+ (R01513, EC 1.1.1.95). Catalysed by D-3-phosphoglycerate dehydrogenase / 2-oxoglutarate reductase: DI49_2710, DI49_1486.
(2) 3-Phosphonooxypyruvate => O-Phospho-L-serine. O-Phospho-L-serine + 2-Oxoglutarate <=> 3-Phosphonooxypyruvate + L-Glutamate (R04173, EC 2.6.1.52). Catalysed by phosphoserine aminotransferase: DI49_5016.
(3) O-Phospho-L-serine => L-Serine. O-Phospho-L-serine + H2O <=> L-Serine + Orthophosphate (R00582, EC 3.1.3.3). Catalysed by phosphoserine phosphatase: DI49_2175.

Formaldehyde assimilation, xylulose monophosphate pathway (module M00344, partly present)
(1) Formaldehyde => Glycerone. Reaction R01440. No gene is listed for this step.
(2) Glycerone => Glycerone phosphate. ATP + Glycerone <=> ADP + Glycerone phosphate (R01011, EC 2.7.1.29). Catalysed by triose/dihydroxyacetone kinase / FAD-AMP lyase (cyclizing): DI49_4021, DI49_1319.
(3) Glycerone phosphate <=> D-Fructose 1,6-bisphosphate. D-Fructose 1,6-bisphosphate <=> Glycerone phosphate + D-Glyceraldehyde 3-phosphate (R01068, EC 4.1.2.13). Catalysed by fructose-bisphosphate aldolase, class II: DI49_3314.
(4) D-Fructose 1,6-bisphosphate => D-Fructose 6-phosphate. D-Fructose 1,6-bisphosphate + H2O <=> D-Fructose 6-phosphate + Orthophosphate (R00762, EC 3.1.3.11). Catalysed by fructose-1,6-bisphosphatase I: DI49_3876.

Further reactions
Glycine => L-Serine. 5,10-Methylenetetrahydrofolate + Glycine + H2O <=> Tetrahydrofolate + L-Serine (R00945, EC 2.1.2.1). Catalysed by glycine hydroxymethyltransferase: DI49_3586, DI49_1288.
L-Serine => Hydroxypyruvate. L-Serine + Glyoxylate <=> Hydroxypyruvate + Glycine (R00588, EC 2.6.1.45). Catalysed by alanine-glyoxylate transaminase / serine-glyoxylate transaminase / serine-pyruvate transaminase: DI49_1625.
2-Phospho-D-glycerate <=> Phosphoenolpyruvate. 2-Phospho-D-glycerate <=> Phosphoenolpyruvate + H2O (R00658, EC 4.2.1.11). Catalysed by enolase 1/2/3: DI49_2218, DI49_2577.
Acetate <=> Acetyl-CoA. ATP + Acetate + CoA <=> AMP + Diphosphate + Acetyl-CoA (R00235, EC 6.2.1.1). Catalysed by acetyl-CoA synthetase: DI49_3678, DI49_0009.
D-Fructose 6-phosphate => D-Fructose 1,6-bisphosphate. ATP + D-Fructose 6-phosphate <=> ADP + D-Fructose 1,6-bisphosphate (R00756, EC 2.7.1.11). Catalysed by 6-phosphofructokinase 1: DI49_2204, DI49_4289.
L-Serine => 5,10-Methylenetetrahydromethanopterin. L-Serine + 5,6,7,8-Tetrahydromethanopterin <=> 5,10-Methylenetetrahydromethanopterin + Glycine + H2O (R09099, EC 2.1.2.1). Catalysed by glycine hydroxymethyltransferase: DI49_3586, DI49_1288.
2-Phospho-D-glycerate <=> 3-Phospho-D-glycerate (R01518, EC 5.4.2.11). Catalysed by 2,3-bisphosphoglycerate-dependent phosphoglycerate mutase: DI49_3228, DI49_1033.
Formate => CO2. Formate + NAD+ <=> H+ + CO2 + NADH (R00519, EC 1.17.1.9). Catalysed by formate dehydrogenase: DI49_4417.
S-(Hydroxymethyl)glutathione => S-Formylglutathione. S-(Hydroxymethyl)glutathione + NAD+ <=> S-Formylglutathione + NADH + H+ (R06983, EC 1.1.1.284). Catalysed by S-(hydroxymethyl)glutathione dehydrogenase / alcohol dehydrogenase: DI49_0910.
S-Formylglutathione => Formate. S-Formylglutathione + H2O <=> Formate + Glutathione (R00527, EC 3.1.2.12). Catalysed by S-formylglutathione hydrolase: DI49_2948.

Modules complete in this genome
Serine biosynthesis, glycerate-3P => serine (M00020)
